AGORA2 Sediminibacterium salmoneum NBRC 103935: Pentose phosphate pathway
Organism: Sediminibacterium salmoneum NBRC 103935
12 reactions and 11 genes.

- ATP + 2-deoxy-D-ribose → 2-deoxy-D-ribose 5-phosphate(2-) + ADP + proton in the cytosol. Deoxyribokinase (EC 2.7.1.15), encoded by P767_RS0109700.
- 2-deoxy-D-ribose 5-phosphate(2-) ⇌ Acetaldehyde + Glyceraldehyde 3-phosphate in the cytosol. 2-Deoxy-D-ribose-5-phosphate acetaldehyde-lyase (EC 4.1.2.4), encoded by P767_RS0100590.
- Glyceraldehyde 3-phosphate + Sedoheptulose 7-phosphate ⇌ D-Erythrose 4-phosphate + D-Fructose 6-phosphate in the cytosol. Transaldolase (EC 2.2.1.2), encoded by P767_RS0105975.
- Sedoheptulose 1,7-bisphosphate ⇌ Dihydroxyacetone phosphate + D-Erythrose 4-phosphate in the cytosol. Sedoheptulose 1,7-bisphosphate D-glyceraldehyde-3-phosphate-lyase (EC 4.1.2.13), encoded by P767_RS15700.
- D-Erythrose 4-phosphate + D-xylulose 5-phosphate(2-) ⇌ D-Fructose 6-phosphate + Glyceraldehyde 3-phosphate in the cytosol. Transketolase (EC 2.2.1.1), encoded by P767_RS0110010 or P767_RS0114180.
- alpha-D-Ribose 5-phosphate + D-xylulose 5-phosphate(2-) ⇌ Glyceraldehyde 3-phosphate + Sedoheptulose 7-phosphate in the cytosol. Transketolase (EC 2.2.1.1), encoded by P767_RS0110010 or P767_RS0114180.
- ATP + Sedoheptulose 7-phosphate → ADP + proton + Sedoheptulose 1,7-bisphosphate in the cytosol. ATPSedoheptulose 7-phosphate 1-phosphotransferase (EC 2.7.1.11), encoded by P767_RS0104850.
- 6-phospho-D-glucono-1,5-lactone + Water → 6-Phospho-D-gluconate + proton in the cytosol. 6-Phosphogluconolactonase (EC 3.1.1.31), encoded by P767_RS0110260.
- ATP + D-ribose → ADP + proton + alpha-D-Ribose 5-phosphate in the cytosol. Ribokinase (EC 2.7.1.15), encoded by P767_RS0109700.
- ATP + alpha-D-Ribose 5-phosphate ⇌ AMP + proton + 5-Phospho-alpha-D-ribose 1-diphosphate in the cytosol. Phosphoribosylpyrophosphate Synthetase (EC 2.7.6.1), encoded by P767_RS0114560.
- alpha-D-Ribose 5-phosphate ⇌ D-ribulose 5-phosphate(2-) in the cytosol. Ribose-5-Phosphate Isomerase (EC 5.3.1.6), encoded by P767_RS0112305.
- D-ribulose 5-phosphate(2-) ⇌ D-xylulose 5-phosphate(2-) in the cytosol. Ribulose 5-Phosphate 3-Epimerase (EC 5.1.3.1), encoded by P767_RS0103065.